Ommochrome biosynthesis in Atta colombica

Class: Pigment biosynthesis. Proteins placed by automatic annotation (unreviewed entries).

Member: tryptophan 2,3-dioxygenase (EC 1.13.11.11). Genes: ALC53_02311 (A0A195BSA5)
  L-tryptophan + O2 = N-formyl-L-kynurenine [RHEA:24536]
